NAD biosynthesis in Planctomyces SH-PL14

Genome GCF_001610835.1 (Planctomycetota); 6 of 9 orthologous groups present.

- NadB, Aspartate oxidase (COG0029; EC 1.4.3.16): VT03_RS03160 (WP_075091647.1, 539 aa)
  L-aspartate + O2 = iminosuccinate + H2O2
- NadA, Quinolinate synthase (COG0379; EC 2.5.1.72): VT03_RS07455 (WP_082846747.1, 336 aa)
  iminosuccinate + dihydroxyacetone phosphate = quinolinate + phosphate + 2 H2O + H(+)
- NadC, Nicotinate-nucleotide pyrophosphorylase (COG0157; EC 2.4.2.19): VT03_RS20205 (WP_075094660.1, 300 aa)
  nicotinate beta-D-ribonucleotide + CO2 + diphosphate = quinolinate + 5-phospho-alpha-D-ribose 1-diphosphate + 2 H(+)
- NadD, Nicotinate mononucleotide adenylyltransferase (COG1057; EC 2.7.7.18): VT03_RS01495 (WP_075091344.1, 198 aa)
  nicotinate beta-D-ribonucleotide + ATP + H(+) = deamido-NAD(+) + diphosphate
- NadE, NAD+ synthase (COG0171; EC 6.3.1.5): VT03_RS24360 (WP_075095413.1, 552 aa)
  deamido-NAD(+) + NH4(+) + ATP = AMP + diphosphate + NAD(+) + H(+)
- PncC, Nicotinamide mononucleotide deamidase (COG1546; EC 3.5.1.42): VT03_RS05035 (WP_197489199.1, 179 aa), VT03_RS12095 (WP_075097078.1, 414 aa)
  beta-nicotinamide D-ribonucleotide + H2O = nicotinate beta-D-ribonucleotide + NH4(+)
Not found in this genome: PncB (COG1488), NadR (COG1056), NadR3 (COG3172)
